Type V secretion system in Halotalea alkalilenta IHB B 13600

Genome GCF_001648175.1 (Gammaproteobacteria); 2 of 4 orthologous groups present.

- FhaC, Two-partner (type Vb) secretion system  protein, HlyB/FhaC/ShlB/HecB family (COG2831): A5892_RS02330 (WP_082890224.1, 557 aa), A5892_RS03795 (WP_190295651.1, 551 aa)
- TamB, Autotransporter translocation and assembly protein TamB (COG2911): A5892_RS12715 (WP_064123121.1, 1329 aa)
Not found in this genome: Hia (COG5295), EstA (COG5571)
